Folate biosynthesis in unclassified Clostridiales 5 (metagenomic species pangenome msp_0566)
Subsystem of Gut microbiome atlas model msp_0566, a genome-scale metabolic model of unclassified Clostridiales 5 (metagenomic species pangenome msp_0566). It holds 3 reactions.
The model file names no subsystems; reactions are grouped by the subsystem or pathway that their identifiers have in BiGG, VMH, KEGG or MetaCyc, so a group may be only a fragment of its pathway.

reaction | equation | compartment | EC | gene rule | PMID
rxn00689: Tetrahydrofolate:L-glutamate gamma-ligase (ADP-forming) | ATP + L-Glutamate + Tetrahydrofolate → ADP + Phosphate + H+ + THF-L-glutamate | cytosol | 6.3.2.17 | - | -
rxn01603: 7,8-dihydropteroate:L-glutamate ligase (ADP-forming) | ATP + L-Glutamate + Dihydropteroate → ADP + Phosphate + H+ + Dihydrofolate | cytosol | 6.3.2.12, 6.3.2.17 | - | -
rxn03167: 2-Amino-4-hydroxy-6-(erythro-1,2,3-trihydroxypropyl) | 3 H2O + 7,8-Dihydroneopterin 3'-triphosphate → 3 Phosphate + 3 H+ + Dihydroneopterin | cytosol | 3.1.3.1 | - | -